S-adenosyl-L-methionine biosynthesis in Methylophaga muralis

Class: Amino-acid biosynthesis. Proteins placed by automatic annotation (unreviewed entries).

Sub-pathway: S-adenosyl-L-methionine from L-methionine
Step 1 of 1: methionine adenosyltransferase (EC 2.5.1.6). Genes: metK (A9E74_01878, A0A1E3GR32)
  L-methionine + ATP + H2O = S-adenosyl-L-methionine + phosphate + diphosphate [RHEA:21080]
